Organism: Digitaria exilis
Source: MapMan bin assignment (PLAZA 5.0)

Genes assigned to this bin (9):
Dexi1A01G0024280, Dexi1B01G0023320, Dexi2A01G0032770, Dexi2B01G0031540, Dexi7A01G0017770, Dexi7A01G0017780, Dexi7B01G0018410, Dexi7B01G0018420, Dexi7B01G0018430

MapMan bin: Cellular respiration > oxidative phosphorylation > alternative NAD(P)H dehydrogenase activities > alternative oxidase (AOx)
Identifier: 2.4.2.2
Parent bin: Cellular respiration > oxidative phosphorylation > alternative NAD(P)H dehydrogenase activities
